Thiamine diphosphate biosynthesis in Lentithecium fluviatile CBS 122367

Class: Cofactor biosynthesis. Proteins placed by automatic annotation (unreviewed entries).

Sub-pathway: thiamine diphosphate from thiamine
Step 1 of 1: thiamine diphosphokinase (EC 2.7.6.2). Genes: K458DRAFT_303162 (A0A6G1J1A8)
  thiamine + ATP = thiamine diphosphate + AMP + H(+) [RHEA:11576]

Sub-pathway: thiamine phosphate from 4-amino-2-methyl-5-diphosphomethylpyrimidine and 4-methyl-5-(2-phosphoethyl)-thiazole
Step 1 of 1: thiamine phosphate synthase (EC 2.5.1.3); hydroxyethylthiazole kinase (EC 2.7.1.50). Genes: K458DRAFT_395546 (A0A6G1II47)
  2-[(2R,5Z)-2-carboxy-4-methylthiazol-5(2H)-ylidene]ethyl phosphate + 4-amino-2-methyl-5-(diphosphooxymethyl)pyrimidine + 2 H(+) = thiamine phosphate + CO2 + diphosphate [RHEA:47844]
  2-(2-carboxy-4-methylthiazol-5-yl)ethyl phosphate + 4-amino-2-methyl-5-(diphosphooxymethyl)pyrimidine + 2 H(+) = thiamine phosphate + CO2 + diphosphate [RHEA:47848]
  4-methyl-5-(2-phosphooxyethyl)-thiazole + 4-amino-2-methyl-5-(diphosphooxymethyl)pyrimidine + H(+) = thiamine phosphate + diphosphate [RHEA:22328]
  5-(2-hydroxyethyl)-4-methylthiazole + ATP = 4-methyl-5-(2-phosphooxyethyl)-thiazole + ADP + H(+) [RHEA:24212]
